GMP biosynthesis via salvage pathway in Lactococcus fujiensis JCM 16395

Class: Purine metabolism. Proteins placed by automatic annotation (unreviewed entries).

Sub-pathway: GMP from guanine
Step 1 of 1: hypoxanthine phosphoribosyltransferase (EC 2.4.2.8). Genes: RT41_GL000434 (A0A2A5RJ92)
  IMP + diphosphate = hypoxanthine + 5-phospho-alpha-D-ribose 1-diphosphate [RHEA:17973]
  GMP + diphosphate = guanine + 5-phospho-alpha-D-ribose 1-diphosphate [RHEA:25424]
Step 1 of 1: hypoxanthine phosphoribosyltransferase (EC 2.4.2.8). Genes: RT41_GL000462 (A0A2A5RJ33)
  GMP + diphosphate = guanine + 5-phospho-alpha-D-ribose 1-diphosphate [RHEA:25424]
  IMP + diphosphate = hypoxanthine + 5-phospho-alpha-D-ribose 1-diphosphate [RHEA:17973]
